Organism: Pseudomonas cerasi. Proteins placed by automatic annotation (unreviewed entries).

Sub-pathway: malonyl-CoA from acetyl-CoA
Step 1 of 1: biotin carboxylase (EC 6.3.4.14). Genes: accC1 (PL963_02579, A0A193SPM6), accC3 (PL963_04495, A0A193SVM2)
  N(6)-biotinyl-L-lysyl-[protein] + hydrogencarbonate + ATP = N(6)-carboxybiotinyl-L-lysyl-[protein] + ADP + phosphate + H(+) [RHEA:13501]
Step 1 of 1: acetyl-CoA carboxytransferase (EC 2.1.3.15). Genes: accA (PL963_01358, A0A193SL72), accD (PL963_01553, A0A193SM86)
  N(6)-carboxybiotinyl-L-lysyl-[protein] + acetyl-CoA = N(6)-biotinyl-L-lysyl-[protein] + malonyl-CoA [RHEA:54728]

Pathway: malonyl-CoA biosynthesis (lipid metabolism) in Pseudomonas cerasi.
